XMP biosynthesis via de novo pathway in Streptococcus criceti HS-6

Class: Purine metabolism. Proteins placed by automatic annotation (unreviewed entries).

Sub-pathway: XMP from IMP
Step 1 of 1: IMP dehydrogenase (EC 1.1.1.205). Genes: guaB (STRCR_0387, G5JPN4)
  IMP + NAD(+) + H2O = XMP + NADH + H(+) [RHEA:11708]
